Pectin degradation in Chryseobacterium shigense

Class: Glycan metabolism. Proteins placed by automatic annotation (unreviewed entries).

Sub-pathway: 2-dehydro-3-deoxy-D-gluconate from pectin
Step 1 of 5: pectinesterase (EC 3.1.1.11). Genes: SAMN05421639_101902 (A0A1N7I009), SAMN05421639_101910 (A0A1N7I048)
  [(1->4)-alpha-D-galacturonosyl methyl ester](n) + n H2O = [(1->4)-alpha-D-galacturonosyl](n) + n methanol + n H(+) [RHEA:22380]
Step 4 of 5: 5-dehydro-4-deoxy-D-glucuronate isomerase (EC 5.3.1.17). Genes: kduI (SAMN05421639_101899, A0A1N7I083)
  5-dehydro-4-deoxy-D-glucuronate = 3-deoxy-D-glycero-2,5-hexodiulosonate [RHEA:23896]
